Glycolysis in Bacillus soli NBRC 102451
Subsystem of EMBL GEMs Bacillus soli NBRC 102451, a genome-scale metabolic model of Bacillus soli NBRC 102451. It holds 3 reactions and 1 gene.
The model file names no subsystems; reactions are grouped by the subsystem or pathway that their identifiers have in BiGG, VMH, KEGG or MetaCyc, so a group may be only a fragment of its pathway.

reaction | equation | compartment | EC | gene rule | PMID
Dehydrogluconokinase | ATP + 2 H+ + 2-Dehydro-D-gluconate → ADP + 6-Phospho-2-dehydro-D-gluconate | cytosol | 2.7.1.13 | - | -
Phosphogluconate 2 dehydrogenase | NADPH + 6-Phospho-2-dehydro-D-gluconate ⇌ 6-Phospho-D-gluconate + 2 H+ + NADP+ | cytosol | 1.1.1.43 | WP_066062332.1 | -
GADktpp | FAD [cytosol] + D-Gluconate [periplasm] ⇌ FADH2 [cytosol] + 2-Dehydro-D-gluconate [periplasm] | several | 1.1.99.3 | - | -